Organism: Salmonella enterica subsp. enterica serovar Typhi. Proteins placed by automatic annotation (unreviewed entries).

Member. Genes: hypf (t2744, Q8Z4C3)
  C-terminal L-cysteinyl-[HypE protein] + carbamoyl phosphate + ATP + H2O = C-terminal S-carboxamide-L-cysteinyl-[HypE protein] + AMP + phosphate + diphosphate + H(+) [RHEA:55636]
Other members. Genes: hypC (t2758, Q8XG01), hybG (t3064, Q8XGJ5), t1454 (Q8Z710)

Pathway: [NiFe] hydrogenase maturation (protein modification) in Salmonella enterica subsp. enterica serovar Typhi.
